A KEGG organism pathway
Organism: Tritonibacter scottomollicae (Prokaryotes > Bacteria > Alphaproteobacteria > Tritonibacter)
Derived from the reference map by orthology, which does not show that the pathway is active here.

[Interactions and regulation (reference wiring, genes placed by orthology)]
- R1T40_19150 [ptsH] activates R1T40_19145 [manXa] by phosphorylation.
- R1T40_19145 [manXa] is linked to D-Mannose 6-phosphate (relation type not given).
- D-Mannose is linked to R1T40_19145 [manXa] (relation type not given).
- Nitrogen is linked to R1T40_15695 [ptsN] (relation type not given).

[Genes]
- R1T40_19150: HPr family phosphocarrier protein [K02784]
- R1T40_19145: PTS fructose transporter subunit IIA [K02793; EC 2.7.1.191]
- ptsP (R1T40_08745): phosphoenolpyruvate--protein phosphotransferase [K08484; EC 2.7.3.9]
- R1T40_15695: PTS sugar transporter subunit IIA [K02806; EC 2.7.1.-]

Name of this pathway: Phosphotransferase system (PTS) - Tritonibacter scottomollicae
KEGG pathway tsco02060
Class: Environmental Information Processing > Membrane transport
